Organism: Legionella sainthelensi. Proteins placed by automatic annotation (unreviewed entries).

Sub-pathway: L-homocysteine from S-adenosyl-L-homocysteine
Step 1 of 1: adenosylhomocysteinase (EC 3.13.2.1). Genes: ahcY (CAB17_17810, A0A0W0YCF0)
  S-adenosyl-L-homocysteine + H2O = L-homocysteine + adenosine [RHEA:21708]

Pathway: L-homocysteine biosynthesis (amino-acid biosynthesis) in Legionella sainthelensi.
